Carbohydrate-active enzymes of one genome, by CAZy family (locus or protein name [GenBank protein]).
Glycoside Hydrolases (GH) in 9 proteins; GlycosylTransferases (GT) in 8 proteins; Carbohydrate Esterases (CE) in 1 proteins; Carbohydrate-Binding Modules (CBM) in 4 proteins

GH3 (2): FIS78_00002 [CAP3153545.1]; FIS78_00625 (BglX) [CAP3189704.1]
GH23 (1): FIS78_00259 (MltE) [CAP3167554.1]
GH63 (1): FIS78_00376 (TreA) [CAP3175404.1]
GH77 (1): FIS78_00162 [CAP3161261.1]
GH170 (1): FIS78_01153 [CAP3222445.1]
GHnc (3): FIS78_00743 (RlpA) [CAP3196995.1]; FIS78_00717 (MltG) [CAP3195429.1]; FIS78_00528 [CAP3183833.1]
GT2 (2): FIS78_00190 (LapB) [CAP3163081.1]; FIS78_00573 (WcaA) [CAP3186625.1]
GT4 (1): FIS78_00452 (RfaB) [CAP3179568.1]
GT28 (1): FIS78_00775 (MurG) [CAP3198842.1]
GT51 (1): FIS78_00740 (MrcA) [CAP3196801.1]
GT119 (2): FIS78_00302 (FtsW) [CAP3170573.1]; FIS78_00727 (RodA) [CAP3196023.1]
GTnc (1): FIS78_00672 [CAP3192578.1]
CE9 (1): FIS78_00147 (NagA) [CAP3160072.1]
CBM50 (2): FIS78_00320 (XkdP) [CAP3171864.1]; FIS78_00770 (NlpD) [CAP3198517.1]
CBM50+CBM50 (1): FIS78_00262 (LysM) [CAP3167711.1]
CBM50+CBM50+CBM50+CBM50+CBM50 (1): FIS78_00631 (LysM) [CAP3190029.1]

The entry described above is Borreliella burgdorferi K21.